A pathway in Canis familiaris.

Steps of the pathway (the order is not curated; it follows the arrows of the diagram):
1. Tissue damage -> [Complement activation]
2. Tissue damage -> Endothelial damage
3. [Complement activation] -> cell
4. cell -> Prostaglandins
5. cell -> Histamine
6. Histamine -> cell
7. Endothelial damage -> Plasmin
8. Endothelial damage -> Fibrin Fribinopeptides
9. Endothelial damage -> KNG1
10. Plasmin -> Fibrin Fribinopeptides
11. Fibrin Fribinopeptides -> cell
12. Alternative or Classical pathway -> C3:C5:C6:C7 complex
13. cell -> Chemokines
14. cell -> IL6
15. Leukotrienes -> cell
16. TNF -> cell
17. cell -> CXCL8
18. CXCL8 -> cell
19. cell -> Chemotaxis
20. Chemotaxis -> C3:C5:C6:C7 complex
21. Chemotaxis -> Chemokines
22. cell -> cell

Also drawn, without a connecting line: C3; C5; IL1A; VCAM1; ICAM1; SELP; ITGA4; ITGAL; SELPLG; ITGB1; ITGB2

Gene products (17): C3, C5, C6, C7, IL1A, KNG1, IL6, CXCL8, TNF, SELPLG, SELP, ICAM1, ITGAL, ITGB2, VCAM1, ITGB1, ITGA4

This is the pathway: Cells and molecules involved in local acute inflammatory response
Canis familiaris pathway, WikiPathways WP4493
This pathway was inferred from Homo sapiens pathway WP4493.gpml (WP4493_r141084) with a 100.0% conversion rate.
Classified as: monocyte; lymphocyte; mast cell; inflammatory response pathway; neutrophil; macrophage

Cells and Molecules involved in local acute inflammatory response.
Pathway based on Biocarta pathway (M3952)
https://cgap.nci.nih.gov/Pathways/BioCarta/h_LairPathway

Tissue damage induces the release of inflammatory signaling molecules. Additionally, bacterial infection stimulates an immune response. Bacterial infection can activate macrophages and induce the release of pro-inflammatory cytokines such as TNF, IL-6 and IL-1. Both tissue damage and bacterial infection can induce complement activation, either via the alternative or classical pathway. Leukocytes can be attracted via pro-inflammatory cytokines and chemokines released by mast cells and activated macrophages. Leukocytes can also induce complement activation.  The combined response can result in a more permeable endothelium of blood vessels, induce swelling and activate immune cells.

Linked pathways: Complement activation
Diagram labels: Bacteria; Activated macrophage; Mast cell; Monocyte; Lymphocyte; Neutrophil; BLOOD
References:
- Sherwood ER et al. (2004) Mechanisms of the inflammatory response. Best Pract Res Clin Anaesthesiol. PMID 15212335
- Noris M et al. (2013) Overview of complement activation and regulation. Semin Nephrol. PMID 24161035
- Blüml S et al. (2014) Mechanisms of tissue damage in arthritis. Semin Immunopathol. PMID 25212687